Pantothenate and CoA biosynthesis - Sphaerochaeta globosa
KEGG pathway sbu00770
Organism: Sphaerochaeta globosa (Prokaryotes > Bacteria > Spirochaetota > Sphaerochaeta)
Genes are placed on KEGG's reference pathway by orthology. The organism may not use every step.
Class: Metabolism > Metabolism of cofactors and vitamins

## Coenzyme A biosynthesis, pantothenate => CoA (module M00120, partly present)
Step 1: Pantothenate => D-4'-Phosphopantothenate. ATP + Pantothenate <=> ADP + D-4'-Phosphopantothenate (R03018, EC 2.7.1.33). Catalysed by type III pantothenate kinase: SpiBuddy_1295.
Step 2: D-4'-Phosphopantothenate => (R)-4'-Phosphopantothenoyl-L-cysteine. Reaction R04230 or R04231. No gene is listed for this step.
Step 3: (R)-4'-Phosphopantothenoyl-L-cysteine => Pantetheine 4'-phosphate. Reaction R03269. No gene is listed for this step.
Step 4: Pantetheine 4'-phosphate <=> Dephospho-CoA. ATP + Pantetheine 4'-phosphate <=> Diphosphate + Dephospho-CoA (R03035, EC 2.7.7.3). Catalysed by pantetheine-phosphate adenylyltransferase: SpiBuddy_1309.
Step 5: Dephospho-CoA => CoA. ATP + Dephospho-CoA <=> ADP + CoA (R00130, EC 2.7.1.24). Catalysed by dephospho-CoA kinase: SpiBuddy_0816.

## Further reactions
- 2-Dehydropantoate <=> (R)-Pantoate. (R)-Pantoate + NADP+ <=> 2-Dehydropantoate + NADPH + H+ (R02472, EC 1.1.1.169). Catalysed by 2-dehydropantoate 2-reductase: SpiBuddy_2055, SpiBuddy_2571, SpiBuddy_2714.
- L-Valine <=> 3-Methyl-2-oxobutanoic acid. L-Valine + 2-Oxoglutarate <=> 3-Methyl-2-oxobutanoic acid + L-Glutamate (R01214, EC 2.6.1.42). Catalysed by branched-chain amino acid aminotransferase: SpiBuddy_0368, SpiBuddy_0837, SpiBuddy_1024.
- 3-Aminopropanal => beta-Alanine. 3-Aminopropanal + NAD+ + H2O <=> beta-Alanine + NADH + H+ (R00904, EC 1.2.1.3). Catalysed by aldehyde dehydrogenase (NAD+): SpiBuddy_1246.
- CoA + Apo-[acyl-carrier protein] => Acyl-carrier protein + Adenosine 3',5'-bisphosphate. CoA + Apo-[acyl-carrier protein] <=> Adenosine 3',5'-bisphosphate + Acyl-carrier protein (R01625, EC 2.7.8.7). Catalysed by holo-[acyl-carrier protein] synthase: SpiBuddy_2291.
- Pyruvate => (S)-2-Acetolactate. (S)-2-Acetolactate + CO2 <=> 2 Pyruvate (R00226, EC 2.2.1.6). Catalysed by acetolactate synthase I/II/III large subunit: SpiBuddy_0959; acetolactate synthase I/III small subunit: SpiBuddy_0951.
- (S)-2-Acetolactate => (R)-2,3-Dihydroxy-3-methylbutanoate. (R)-2,3-Dihydroxy-3-methylbutanoate + NADP+ <=> (S)-2-Acetolactate + NADPH + H+ (R04439, EC 1.1.1.86). Catalysed by ketol-acid reductoisomerase: SpiBuddy_0952.
- (R)-2,3-Dihydroxy-3-methylbutanoate => 3-Methyl-2-oxobutanoic acid. (R)-2,3-Dihydroxy-3-methylbutanoate <=> 3-Methyl-2-oxobutanoic acid + H2O (R04441, EC 4.2.1.9). Catalysed by dihydroxy-acid dehydratase: SpiBuddy_0958.
- 5,6-Dihydrouracil => 3-Ureidopropionate. 5,6-Dihydrouracil + H2O <=> 3-Ureidopropionate (R02269, EC 3.5.2.2). Catalysed by dihydropyrimidinase: SpiBuddy_2091.
- Pantetheine => Pantetheine 4'-phosphate. ATP + Pantetheine <=> ADP + Pantetheine 4'-phosphate (R02971, EC 2.7.1.33). Catalysed by type III pantothenate kinase: SpiBuddy_1295.
- N-((R)-Pantothenoyl)-L-cysteine => (R)-4'-Phosphopantothenoyl-L-cysteine. ATP + N-((R)-Pantothenoyl)-L-cysteine <=> ADP + (R)-4'-Phosphopantothenoyl-L-cysteine (R04391, EC 2.7.1.33). Catalysed by type III pantothenate kinase: SpiBuddy_1295.

## Modules complete in this genome
- Valine/isoleucine biosynthesis, pyruvate => valine / 2-oxobutanoate => isoleucine (M00019)
